Organism: Advenella kashmirensis W13003. Proteins placed by automatic annotation (unreviewed entries).

Sub-pathway: glycolate from 2-phosphoglycolate
Step 1 of 1: phosphoglycolate phosphatase (EC 3.1.3.18). Genes: W822_09955 (V8QUU6)
  2-phosphoglycolate + H2O = glycolate + phosphate [RHEA:14369]

Pathway: glycolate biosynthesis (organic acid metabolism) in Advenella kashmirensis W13003.
